Coenzyme metabolism > chlorophyll metabolism > chlorophyll catabolism > chlorophyllase (CLH)
Oropetium thomaeum, MapMan bin assignment (PLAZA 5.0)

Identifier: 7.13.2.1
Parent bin: Coenzyme metabolism > chlorophyll metabolism > chlorophyll catabolism

Genes assigned to this bin (2):
- Ot_Chr1_g25843
- Ot_Chr2_g06331
